A KEGG organism pathway
Organism: Sphingomonas sp. KC8 (Prokaryotes > Bacteria > Alphaproteobacteria > Sphingomonas)
Projected from a reference pathway through KEGG orthologs, so not all of it need apply to this organism.

Genes:
KC8_12655: DNA polymerase III subunit epsilon [K02342; EC 2.7.7.7]
KC8_05595: DNA polymerase III subunit alpha [K02337; EC 2.7.7.7]
KC8_01375: DNA polymerase III subunit gamma/tau [K02343; EC 2.7.7.7]
KC8_01775: DNA polymerase III subunit delta' [K02341; EC 2.7.7.7]
KC8_12565: DNA polymerase III subunit delta [K02340; EC 2.7.7.7]
KC8_04895: hypothetical protein [K02339; EC 2.7.7.7]
KC8_14170: DNA polymerase III subunit beta [K02338; EC 2.7.7.7]
KC8_07375: replicative DNA helicase [K02314; EC 5.6.2.3]
KC8_01815: DNA primase [K02316; EC 2.7.7.101]
KC8_12505: single-stranded DNA-binding protein [K03111]
KC8_13545: single-stranded DNA-binding protein [K03111]
KC8_02840: ribonuclease H [K03469; EC 3.1.26.4]
KC8_08530: ribonuclease HI [K03469; EC 3.1.26.4]
KC8_17340: ribonuclease H [K03470; EC 3.1.26.4]
KC8_14935: DNA polymerase I [K02335; EC 2.7.7.7]
KC8_20065: NAD-dependent DNA ligase LigA [K01972; EC 6.5.1.2]

The pathway described above: DNA replication - Sphingomonas sp. KC8
KEGG pathway spkc03030
Class: Genetic Information Processing > Replication and repair
